Organism: Lotus japonicus
Source: MapMan bin assignment (PLAZA 5.0)

RNA-directed (RdDM) pathway (83):
Lj1g0002727 Lj1g0002823 Lj1g0003162 Lj1g0004421 Lj1g0007415 Lj1g0008149 Lj1g0009372 Lj1g0011366 Lj1g0013429 Lj1g0014164 Lj1g0014928 Lj1g0015165 Lj1g0015465 Lj1g0018317 Lj1g0018421 Lj1g0019332 Lj1g0021086 Lj1g0021094 Lj1g0023573 Lj1g0024167 Lj1g0024481 Lj1g0024637 Lj1g0026032 Lj2g0005702 Lj2g0010426
Lj2g0010471 Lj2g0017487 Lj2g0018393 Lj2g0027286 Lj3g0000422 Lj3g0003430 Lj3g0003713 Lj3g0005400 Lj3g0006322 Lj3g0017483 Lj3g0019777 Lj3g0020932 Lj3g0024030 Lj3g0025879 Lj3g0026972 Lj3g0027617 Lj4g0004639 Lj4g0005516 Lj4g0006087 Lj4g0007757 Lj4g0011119 Lj4g0013705 Lj4g0016792 Lj4g0017878 Lj4g0027865
Lj5g0003224 Lj5g0003943 Lj5g0007702 Lj5g0009315 Lj5g0010311 Lj5g0011195 Lj5g0015696 Lj5g0016531 Lj6g0000614 Lj6g0000620 Lj6g0001238 Lj6g0001534 Lj6g0006147 Lj6g0006696 Lj6g0007539 Lj6g0008819 Lj6g0010658 Lj6g0012433 Lj6g0012773 Lj6g0012782 Lj6g0013334 Lj6g0013824 Lj6g0013892 Lj6g0020367 Lj6g0021483
LjContig00141g0012250 LjContig00155g0013817 LjContig00155g0015542 LjContig00272g0000787 LjContig00357g0008885 LjContig00408g0013113 LjContig00408g0015380 LjContig00564g0023857

RNA-independent (22):
Lj1g0017255, Lj2g0008105, Lj2g0012913, Lj2g0018357, Lj2g0020412, Lj3g0000588, Lj3g0003549, Lj3g0013218, Lj3g0013945, Lj3g0017925, Lj3g0022900, Lj3g0025806, Lj4g0005301, Lj4g0017507, Lj4g0017684, Lj5g0006387, Lj5g0010349, Lj5g0017645, Lj5g0018302, Lj5g0026814, Lj6g0026788, LjContig00081g0001043

ROS1-mediated demethylation (14):
Lj3g0024881, Lj6g0024588, Lj5g0026634, Lj3g0006193, Lj5g0006180, Lj4g0016114, Lj1g0027290, Lj5g0002552, Lj5g0018295, Lj3g0009171, Lj6g0027296, Lj3g0018614, Lj5g0001743, Lj5g0003988

Cytosine reader activities (4):
Lj2g0010885, Lj3g0018638, Lj4g0000070, Lj5g0018222

MapMan bin: Chromatin organisation > DNA methylation
Identifier: 12.5
Parent bin: Chromatin organisation
Child terms with annotated genes: Chromatin organisation > DNA methylation > RNA-directed DNA methylation (RdDM) pathway (83); Chromatin organisation > DNA methylation > RNA-independent DNA methylation (22); Chromatin organisation > DNA methylation > ROS1-mediated DNA demethylation (14); Chromatin organisation > DNA methylation > cytosine methylation reader activities (4)
